NAD(+) biosynthesis in Candidatus Omnitrophus magneticus

Class: Cofactor biosynthesis. Proteins placed by automatic annotation (unreviewed entries).

Sub-pathway: iminoaspartate from L-aspartate (dehydrogenase route)
Step 1 of 1: aspartate dehydrogenase (EC 1.4.1.21). Genes: nadX (OMAG_000411, A0A0F0CUQ2)
  L-aspartate + NAD(+) + H2O = oxaloacetate + NH4(+) + NADH + H(+) [RHEA:11788]
  L-aspartate + NADP(+) + H2O = oxaloacetate + NH4(+) + NADPH + H(+) [RHEA:11784]

Sub-pathway: iminoaspartate from L-aspartate (oxidase route)
Step 1 of 1: L-aspartate oxidase (EC 1.4.3.16). Genes: OMAG_001985 (A0A0F0CLB2)
  L-aspartate + O2 = iminosuccinate + H2O2 [RHEA:25876]

Sub-pathway: nicotinate D-ribonucleotide from nicotinate
Step 1 of 1: nicotinate phosphoribosyltransferase (EC 6.3.4.21). Genes: OMAG_000688 (A0A0F0CTT1)
  5-phospho-alpha-D-ribose 1-diphosphate + nicotinate + ATP + H2O = nicotinate beta-D-ribonucleotide + ADP + phosphate + diphosphate [RHEA:36163]
Step 1 of 1: nicotinate phosphoribosyltransferase (EC 6.3.4.21); NAD(+) synthase (glutamine-hydrolyzing) (EC 6.3.5.1). Genes: nadE (OMAG_001987, A0A0F0CRQ3)
  5-phospho-alpha-D-ribose 1-diphosphate + nicotinate + ATP + H2O = nicotinate beta-D-ribonucleotide + ADP + phosphate + diphosphate [RHEA:36163]
  deamido-NAD(+) + L-glutamine + ATP + H2O = L-glutamate + AMP + diphosphate + NAD(+) + H(+) [RHEA:24384]

Sub-pathway: quinolinate from iminoaspartate
Step 1 of 1: quinolinate synthase (EC 2.5.1.72). Genes: nadA (OMAG_000203, A0A0F0CWV1)
  iminosuccinate + dihydroxyacetone phosphate = quinolinate + phosphate + 2 H2O + H(+) [RHEA:25888]

Sub-pathway: nicotinate D-ribonucleotide from quinolinate
Step 1 of 1: nicotinate-nucleotide diphosphorylase (carboxylating) (EC 2.4.2.19). Genes: OMAG_002882 (A0A0F0CIU4)
  nicotinate beta-D-ribonucleotide + CO2 + diphosphate = quinolinate + 5-phospho-alpha-D-ribose 1-diphosphate + 2 H(+) [RHEA:12733]

Sub-pathway: deamido-NAD(+) from nicotinate D-ribonucleotide
Step 1 of 1: nicotinate-nucleotide adenylyltransferase (EC 2.7.7.18). Genes: nadD (OMAG_002061, A0A0F0CLC8)
  nicotinate beta-D-ribonucleotide + ATP + H(+) = deamido-NAD(+) + diphosphate [RHEA:22860]

Sub-pathway: NAD(+) from deamido-NAD(+) (L-Gln route)
Step 1 of 1: NAD(+) synthase (glutamine-hydrolyzing) (EC 6.3.5.1). Genes: nadE (OMAG_001339, A0A0F0CQK7), nadE (OMAG_002295, A0A0F0CQX8), OMAG_000314 (A0A0F0CR71), nadE (OMAG_001506, A0A0F0CRI8), OMAG_001699 (A0A0F0CSD0), nadE (OMAG_000318, A0A0F0CWK2)
  deamido-NAD(+) + L-glutamine + ATP + H2O = L-glutamate + AMP + diphosphate + NAD(+) + H(+) [RHEA:24384]
